Protein homeostasis > ubiquitin-proteasome system > ubiquitin-fold protein deconjugation > RUB deconjugation > COP9 signalosome complex > component CSN6
Medicago truncatula, MapMan bin assignment (PLAZA 5.0)

Identifier: 19.2.3.3.1.6
Parent bin: Protein homeostasis > ubiquitin-proteasome system > ubiquitin-fold protein deconjugation > RUB deconjugation > COP9 signalosome complex

Genes assigned to this bin (1):
- Medtr3g009270
